# Multi-process regulation > phosphatidylinositol and inositol phosphate system > biosynthesis > inositol phosphate kinase activities > bifunctional inositol pyrophosphate kinase and phosphatase (VIP)

Organism: Asparagus officinalis
Source: MapMan bin assignment (PLAZA 5.0)

Genes assigned to this bin (2):
- evm.TU.AsparagusV1_03.1514.V1.1
- evm.TU.AsparagusV1_07.3578.V1.1

Identifier: 27.5.1.5.5
Parent bin: Multi-process regulation > phosphatidylinositol and inositol phosphate system > biosynthesis > inositol phosphate kinase activities
